Bacterial Sepsis (SMP0125493, PW127042)

Organism: Homo sapiens
Category: Metabolite Pathway / Disease

Reactions among these elements:
1. FAD => FADH; catalyst: Succinate dehydrogenase (SDHA, SDHB, SDHC, SDHD)
2. Succinic acid + Coenzyme Q10 + FAD <=> Fumaric acid + QH2 + FADH; catalyst: Succinate dehydrogenase (SDHA, SDHB, SDHC, SDHD), mutant succinate dehydrogenase (SDHD, SDHC, SDHB, SDHA)

Proteins:
Succinate dehydrogenase [ubiquinone] flavoprotein subunit, mitochondrial (SDHA, P31040); Succinate dehydrogenase [ubiquinone] iron-sulfur subunit, mitochondrial (SDHB, P21912); Succinate dehydrogenase cytochrome b560 subunit, mitochondrial (SDHC, Q99643); Solute carrier family 2, facilitated glucose transporter member 2 (SLC2A2, P11168); Solute carrier family 22 member 5 (SLC22A5, O76082); Solute carrier family 13 member 3 (SLC13A3, Q8WWT9); Solute carrier family 2, facilitated glucose transporter member 1 (SLC2A1, P11166); Monocarboxylate transporter 4 (SLC16A3, O15427); Histone H4 (HIST1H4A, P62805); Importin-4 (IPO4, Q8TEX9); Interleukin enhancer-binding factor 3 (ILF3, Q12906); Exportin-5 (XPO5, Q9HAV4); Low affinity cationic amino acid transporter 2 (SLC7A2, P52569); Solute carrier family 22 member 8 (SLC22A8, Q8TCC7); Solute carrier family 22 member 2 (SLC22A2, O15244); succinate dehydrogenase; Kinase

Genes in the diagram:
RPTOR, NFKB1, TLR4, IRF3, STAT1, NOS2, TNF, IL6, IL1B, ACOD1, CRH, SDHD, EGLN2, HIF1A, IFNG, IDO1, IL10, IFNAR1, IFNAR2, IFNB1, HK2, MTOR

Compounds and other labels in the diagram:
2Fe-2S; Adrenocorticotropic hormone; Apoptosis; Ascorbic acid; Citric acid; Citrulline; Coenzyme Q10; Cortisol; D-Glucose; Epinephrine; FAD; Flavin Mononucleotide; Formic acid; Fumaric acid; Glycine; Hydrogen Ion; L-Acetylcarnitine; L-Arginine; L-Isoleucine; L-Kynurenine; L-Lactic acid; L-Leucine; L-Lysine; L-Serine; L-Threonine; L-Tryptophan; L-Valine; Lipopolysaccharide; Liver; Macrophage; MyD88; N'-Formylkynurenine; NADP; NADPH; Nitric oxide; Oxygen; Proliferation; Succinic acid; Tetrahydrobiopterin; Water

Summary:
Bacterial sepsis begins when bacteria activate the Toll-like receptor TLR4 on the membranes of macrophages, T-cells and dendritic cells. TLR4 activates the production of interferon regulatory factor 3 (IRF3), TIR-domain-containing adapter-inducing interferon-β (TRIF), signal transducer and activator of transcription 1 (STAT1) and nuclear factor kappa B (NF-kB) in the cytoplasm [1]. The NF-kB protein then goes to nucleus and activates expression of nitric oxide synthase (iNOS) which generates nitric oxide (NO). It also activates aconitate decarboxylase (Irg1), tumor necrosis factor (TNF), interleukin 6 (IL-6) and interleukin 1 beta (IL-1β). These are the pro-inflammatory proteins while nitric oxide (NO) is also a pro-inflammatory molecule that can lead to the production of oxidized tyrosines (i.e., nitrotyrosine). Similarly, the newly expressed IRF3 goes to the nucleus and activates the production of interferon beta (IFN- β), which is another pro-inflammatory cytokine. The whole collection of cytokines, TNF, IL-6, IL-1β and IFN-β move into the bloodstream and head to the brain and into the hypothalamus, leading to release of the hypothalamic corticotropin releasing hormone (CRH) [2]. CRH, in turn, activates the release of pituitary adrenocorticotropic hormone (ACTH), which then moves down through the blood stream towards the adrenal glands (located at the top of the kidneys) to produce cortisol and epinephrine. Cortisol and epinephrine stimulate the ”flight or fight” response, leading to the increased production of glucose from the liver (via glycogen breakdown) and the release of short-chain acylcarnitines (also from the liver) to help support beta-oxidation of fatty acids. These compounds support cell synthesis and growth of the macrophages and neutrophils used in the innate immune response. The liver also produces more IL-6, more TNF and more NO to further stimulate the innate immune response. Higher nitric oxide (NO) levels lead to blood vessel dilation and reduced blood pressure, which in its most extreme form, can be a major problem in sepsis. Higher iNOS expression in macrophages, neutrophils and dendritic cells consumes the amino acid arginine to produce more NO which disrupts the mitochondrial TCA cycle leading to the accumulation of citrate and the production of fatty acids and acylcarnitines (needed for lipid synthesis). Increased Irg1 (actonitate decarboxylase) expression leads to accumulation of succinate, which results in the succinylation of phosphofructokinase M2 (PKM2) [3]. Succinate also leads to the release of hypoxia inducible factor 1-alpha (HIF-1α) from its PHD-mediated inhibition. HIF-1α interacts with succinylated PKM2 and induces the expression of glycolytic genes such as Glut1 (the glucose transporter) and the pro-inflammatory cytokine IL-1β [3]. As a result of these metabolic changes and the deactivation of the oxidative phosphorylation pathway in their mitochondria, macrophages, neutrophils, T-cells and dendritic cells shift to aerobic glycolysis [4]. This leads to the production of more reactive oxygen species (ROS) which results in the oxidation of certain amino acids, such as methionine. This leads to the increased production of methionine sulfoxide (Met-SO). As the inflammatory response continues, more glucose and arginine in the bloodstream are consumed by dividing white blood cells to produce more lactate and more NO to further push the aerobic glycolytic pathway [4]. This aerobic glycolysis occurs primarily in white blood cells leading to active cell division and rapid white cell propagation (growing by a factor of three to four in a few hours). Hexokinase (HK) along with increased levels of lactate from aerobic glycolysis activate the inflammasome inside macrophages and dendritic cells, leading to the secretion of IL-1β. This cytokine further drives the aerobic glycolysis pathway for these white blood cells. All these signals and effects combine to lead to the rapid and sustained production of large numbers of macrophages, neutrophils, dendritic cells and T-cells to fight the bacterial infection. This often leads to a reduction in essential amino acids (threonine, lysine, tryptophan, leucine, isoleucine, valine, arginine) and a mild reduction in gluconeogenic acids (glycine, serine) in the bloodstram. The reduction in essential amino acids is intended to “starve” the invading bacteria (and other pathogens) of the amino acids they need to reproduce [4]. Some of the reduction in amino acid levels is moderated by the proteolysis of myosin in the muscle and the proteolysis of serum albumin in the blood (the most abundant protein in the blood, which is produced by the liver). These proteins act as amino acid reservoirs to help support rapid immune cell production. The loss of serum albumin in the blood to help support amino acid synthesis elsewhere can lead to hypoalbuminemia, a common feature of infections, inflammation, late-stage cancer and sepsis. At some point during the innate immune response, the kynurenine pathway becomes dysregulated, potentially through over-stimulation by interferon gamma (IFNG). This hyperstimulation leads to large reductions in tryptophan levels as the indole dioxygenase (IDO) enzyme becomes more active. IDO activation results in the generation (from tryptophan) of large amounts of kynurenine (and its other metabolites) through a self-stimulating autocrine process. Kynurenine binds to the arylhydrocarbon receptor (AhR) found in most immune cells [5-7]. In addition to increased kynurenine production via IDO mediated synthesis, hyopalbuminemia can also lead to the release of bound kynurenine (and other immunosuppressive LysoPCs) into the bloodstream to fuel this kynurenine-mediated process. Regardless of the source of kynurenine, the kynurenine-bound AhR will migrate to the nucleus to bind to NF-kB which leads to more production of the IDO enzyme, which leads to more production of kynureneine and more loss of tryptophan. High kynurenine levels and low tryptophan levels leads to a shift in T-cell differentiation from a TH1 response (pro-inflammatory) to the production of Treg cells and an anti-inflammatory response [5-7]. High kynurenine levels also lead to the production of more IL10R (the interluekin-10 receptor) via binding of kynurenine to the arylhydrocarbon receptor (AhR). Activated AhR effectively increases the anti-inflammatory response from interleukin 10 (an anti-inflammatory cytokine). Low tryptophan levels also lead to the activation of the general control non-depressible 2 kinase (GCN2K) pathway, which inhibits the mammalian target of rapamycin (mTOR), and protein kinase C signaling. This leads to T cell autophagy and anergy. High levels of kynurenine also lead to the inhibition of T cell proliferatio

References:
PMID 25309543, PMID 17290797, PMID 18060918